Organism: Solanum tuberosum
Source: MapMan bin assignment (PLAZA 5.0)

Genes assigned to this bin (2):
- LOC102585884 (galactoside 2-alpha-L-fucosyltransferase-like)
- LOC102604158 (galactoside 2-alpha-L-fucosyltransferase-like)

MapMan bin: Cell wall organisation > hemicellulose > xyloglucan > biosynthesis > 1,2-alpha-fucosyltransferase (FUT)
Identifier: 21.2.1.1.4
Parent bin: Cell wall organisation > hemicellulose > xyloglucan > biosynthesis
